One subsystem of AGORA2 Enterobacter cloacae ERR2221157, a genome-scale metabolic model of Enterobacter cloacae ERR2221157, version 2.01: 7 reactions and 16 genes.

1. Formate Dehydrogenase, EC 1.2.1.2
   Formate + NAD+ => CO2 + NADH  (cytosol)
   Genes: ERR2221157.contigs.RAST.CDS.4316 or (ERR2221157.contigs.RAST.CDS.4313 or ERR2221157.contigs.RAST.CDS.4314) or ERR2221157.contigs.RAST.CDS.4315 or ERR2221157.contigs.RAST.CDS.4007 or (ERR2221157.contigs.RAST.CDS.259 or ERR2221157.contigs.RAST.CDS.260) or ERR2221157.contigs.RAST.CDS.257 or ERR2221157.contigs.RAST.CDS.258 or ERR2221157.contigs.RAST.CDS.261
   Rhea 15988; KEGG R00519; MetaNetX MNXR99475

2. Glyoxylate synthase, reversible, EC 2.3.3.9
   CoA + H+ + L-malate <=> Acetyl-CoA + glyoxylate + H2O  (cytosol)
   Genes: ERR2221157.contigs.RAST.CDS.1958
   MetaNetX MNXR3388

3. Glyoxylate Oxidase
   glyoxylate + H2O + NAD+ => 2 H+ + NADH + oxalate(2-)  (cytosol)
   Genes: ERR2221157.contigs.RAST.CDS.2875 or ERR2221157.contigs.RAST.CDS.1471
   MetaNetX MNXR100304

4. lacaldehyde reductase (S-propane-1,2-diol forming), EC 1.1.1.77
   H+ + (S)-lactaldehyde + NADH <=> (S)-propane-1,2-diol + NAD+  (cytosol)
   Genes: ERR2221157.contigs.RAST.CDS.3860
   Rhea 15936; KEGG R02258; MetaNetX MNXR95714

5. Phosphoglycolate Phosphatase, EC 3.1.3.18
   2-phosphonatoglycolate(3-) + H2O => glycolate + phosphate  (cytosol)
   Genes: ERR2221157.contigs.RAST.CDS.660
   MetaNetX MNXR4193

6. tartronate semialdehyde reductase irreversible
   2-Hydroxy-3-oxopropanoate + H+ + NADH => D-glycerate + NAD+  (cytosol)
   Genes: ERR2221157.contigs.RAST.CDS.2665

7. tartronate semialdehyde reductase, NADP, EC 1.1.1.60
   2-Hydroxy-3-oxopropanoate + H+ + NADPH <=> D-glycerate + NADP+  (cytosol)
   Genes: ERR2221157.contigs.RAST.CDS.2665
   MetaNetX MNXR6034

Subsystem: Glyoxylate and dicarboxylate metabolism